EMBL GEMs Nocardia vinacea NBRC 16497: Purine and Pyrimidine Biosynthesis
Organism: Nocardia vinacea NBRC 16497
21 reactions and 26 genes.
The model file names no subsystems; reactions are grouped by the subsystem or pathway that their identifiers have in BiGG, VMH, KEGG or MetaCyc, so a group may be only a fragment of its pathway.

1. Adenylosuccinate synthase, EC 6.3.4.4
   L-Aspartate + GTP + IMP → N6-(1,2-Dicarboxyethyl)-AMP + GDP + 2 H+ + Phosphate  (cytosol)
   Genes: WP_040692333.1 or WP_040696877.1

2. Adenylsuccinate lyase, EC 4.3.2.2
   N6-(1,2-Dicarboxyethyl)-AMP ⇌ AMP + Fumarate  (cytosol)
   Genes: WP_040686342.1

3. Adenylosuccinate lyase, EC 4.3.2.2
   (S)-2-[5-Amino-1-(5-phospho-D-ribosyl)imidazole-4-carboxamido]succinate ⇌ 5-Amino-1-(5-Phospho-D-ribosyl)imidazole-4-carboxamide + Fumarate  (cytosol)
   Genes: WP_040686342.1

4. Phosphoribosylaminoimidazolecarboxamide formyltransferase, EC 2.1.2.3
   10-Formyltetrahydrofolate + 5-Amino-1-(5-Phospho-D-ribosyl)imidazole-4-carboxamide ⇌ 5-Formamido-1-(5-phospho-D-ribosyl)imidazole-4-carboxamide + 5,6,7,8-Tetrahydrofolate  (cytosol)
   Genes: WP_040695442.1

5. IMP cyclohydrolase, EC 3.5.4.10
   H2O + IMP ⇌ 5-Formamido-1-(5-phospho-D-ribosyl)imidazole-4-carboxamide  (cytosol)
   Genes: WP_040695442.1

6. Phosphoribosylglycinamide formyltransferase, EC 2.1.2.2
   10-Formyltetrahydrofolate + N1-(5-Phospho-D-ribosyl)glycinamide ⇌ N2-Formyl-N1-(5-phospho-D-ribosyl)glycinamide + H+ + 5,6,7,8-Tetrahydrofolate  (cytosol)
   Genes: WP_040698437.1 or WP_051182545.1

7. Phosphoribosylformylglycinamidine synthase, EC 6.3.5.3
   ATP + N2-Formyl-N1-(5-phospho-D-ribosyl)glycinamide + L-Glutamine + H2O → ADP + 2-(Formamido)-N1-(5-phospho-D-ribosyl)acetamidine + L-Glutamate + H+ + Phosphate  (cytosol)
   Genes: WP_040686359.1 and WP_040686362.1

8. Phosphoribosylaminoimidazole synthase, EC 6.3.3.1
   ATP + 2-(Formamido)-N1-(5-phospho-D-ribosyl)acetamidine → ADP + 5-amino-1-(5-phospho-D-ribosyl)imidazole + 2 H+ + Phosphate  (cytosol)
   Genes: WP_040686369.1

9. Aspartate carbamoyltransferase, EC 2.1.3.2
   L-Aspartate + Carbamoyl phosphate → N-Carbamoyl-L-aspartate + H+ + Phosphate  (cytosol)
   Genes: WP_040692175.1

10. Dihydroorotase, EC 3.5.2.3
   (S)-Dihydroorotate + H2O ⇌ N-Carbamoyl-L-aspartate + H+  (cytosol)
   Genes: WP_040692173.1

11. CTP synthase (glutamine), EC 6.3.4.2
   ATP + L-Glutamine + H2O + UTP → ADP + CTP + L-Glutamate + 2 H+ + Phosphate  (cytosol)
   Genes: WP_040689361.1

12. Dihydoorotic acid dehydrogenase (quinone8)
   (S)-Dihydroorotate + Ubiquinone-8 → Orotate + Ubiquinol-8  (cytosol)
   Genes: WP_040691092.1

13. Orotate phosphoribosyltransferase, EC 2.4.2.10
   Orotidine 5'-phosphate + Diphosphate ⇌ Orotate + 5-Phospho-alpha-D-ribose 1-diphosphate  (cytosol)
   Genes: WP_051182658.1

14. Glutamine phosphoribosyldiphosphate amidotransferase, EC 2.4.2.14
   L-Glutamine + H2O + 5-Phospho-alpha-D-ribose 1-diphosphate → L-Glutamate + Diphosphate + 5-Phospho-beta-D-ribosylamine  (cytosol)
   Genes: WP_040688779.1 or WP_051181476.1

15. Phosphoribosylglycinamide synthase, EC 6.3.4.13
   ATP + Glycine + 5-Phospho-beta-D-ribosylamine ⇌ ADP + N1-(5-Phospho-D-ribosyl)glycinamide + H+ + Phosphate  (cytosol)
   Genes: WP_040686338.1

16. Dihydroorotic acid (menaquinone-8)
   (S)-Dihydroorotate + Menaquinone 8 → Menaquinol 8 + Orotate  (cytosol)
   Genes: WP_040691092.1

17. IMP dehydrogenase, EC 1.1.1.205
   H2O + IMP + NAD+ → H+ + NADH + Xanthosine 5'-phosphate  (cytosol)
   Genes: WP_040695073.1 or WP_040700615.1 or (WP_040686730.1 and WP_040689927.1 and WP_051181586.1)

18. GMP synthase, EC 6.3.5.2
   ATP + Ammonium + Xanthosine 5'-phosphate → AMP + GMP + 2 H+ + Diphosphate  (cytosol)
   Genes: WP_040700019.1

19. GMP synthase, EC 6.3.5.2
   ATP + L-Glutamine + H2O + Xanthosine 5'-phosphate → AMP + L-Glutamate + GMP + 2 H+ + Diphosphate  (cytosol)
   Genes: WP_040686732.1 or WP_040700019.1

20. Orotidine-5'-phosphate decarboxylase, EC 4.1.1.23
   H+ + Orotidine 5'-phosphate → CO2 + UMP  (cytosol)
   Genes: WP_040692216.1

21. Phosphoribosylaminoimidazolesuccinocarboxamide synthase, EC 6.3.2.6
   5-amino-1-(5-phospho-D-ribosyl)imidazole-4-carboxylate + L-Aspartate + ATP → (S)-2-[5-Amino-1-(5-phospho-D-ribosyl)imidazole-4-carboxamido]succinate + ADP + H+ + Phosphate  (cytosol)
   Genes: WP_083897718.1

Genes: WP_040686342.1, WP_040692333.1, WP_040696877.1, WP_040695442.1, WP_040692175.1, WP_040689361.1, WP_040691092.1, WP_040692173.1, WP_040698437.1, WP_051182545.1, WP_040688779.1, WP_051181476.1, WP_040700019.1, WP_040686732.1, WP_040695073.1, WP_040700615.1, WP_040686730.1, WP_040689927.1, WP_051181586.1, WP_040692216.1, WP_051182658.1, WP_040686338.1, WP_040686369.1, WP_083897718.1, WP_040686359.1, WP_040686362.1